MapMan bin: Protein biosynthesis > organelle machinery > mitochondrial ribosome > large ribosomal subunit proteome > component mtRPL4
Species: Quercus lobata
Database: MapMan bin assignment (PLAZA 5.0)
Identifier: 17.7.1.1.5
Parent bin: Protein biosynthesis > organelle machinery > mitochondrial ribosome > large ribosomal subunit proteome

Genes assigned to this bin (2):
- LOC115979375 (50S ribosomal protein L4-like)
- QL05p071977
